AGORA2 Fusobacterium periodonticum ATCC 33693: Sulfur metabolism
Organism: Fusobacterium periodonticum ATCC 33693
6 reactions and 7 genes.

1. S-Alkyl-L-cysteine S-oxide alkyl-sulfenate-lyase
   S-Alkyl-L-cysteine S-oxide <-> 2-aminoacrylic acid + Alkyl sulfenate  (cytosol)
   Genes: FUSPEROL_RS04370

2. thiol-containing-reductant:hydroperoxide oxidoreductase
   2 Aryl thiol + Hydroperoxide <-> H2O + alcohol + Oxidized thiol-containing reductant (R-S-S-R)  (cytosol)
   Genes: ahpC

3. S-Methyl-3-phospho-1-thio-D-glycerate phosphohydrolase
   H2O + S-Methyl-3-phospho-1-thio-D-glycerate <-> H+ + S-Methyl-1-thio-D-glycerate + phosphate  (cytosol)
   Genes: FUSPEROL_RS04655

4. Thioredoxin reductase (EC 1.8.1.9)
   H+ + NADPH + Oxidized thioredoxin <-> NADP+ + Reduced thioredoxin  (cytosol)
   Genes: FUSPEROL_RS11285 or FUSPEROL_RS07440 or FUSPEROL_RS11285

5. Thiosulfate thiol sulfurtransferase
   2 Reduced glutathione + thiosulfate(2-) <-> Oxidized glutathione + Hydrogen sulfide + Sulfite  (cytosol)
   Genes: nifS

6. Sulfite reductase (ferredoxin), EC 1.8.7.1
   3 Oxidized ferredoxin + 3 H2O + Hydrogen sulfide <-> 3 Reduced ferredoxin + 2 H+ + Sulfite  (cytosol)
   Genes: FUSPEROL_RS06780